Regulon: glysoja_000305 targets (part 2 of 2)
Species: Glycine soja
Database: PlantRegMap
Method: promoter motif matches that lie in conserved elements or pass the FunTFBS conservation filter

Targets with a motif in a conserved element, continued:
glysoja_013718, glysoja_013811, glysoja_013812, glysoja_013820, glysoja_013830, glysoja_013833, glysoja_013856, glysoja_013859, glysoja_013865, glysoja_013888, glysoja_013906, glysoja_013942, glysoja_014008, glysoja_014013, glysoja_014014, glysoja_014045, glysoja_014058, glysoja_014059, glysoja_014091, glysoja_014107, glysoja_014108, glysoja_014110, glysoja_014128, glysoja_014141, glysoja_014152,
glysoja_014154, glysoja_014226, glysoja_014238, glysoja_014248, glysoja_014264, glysoja_014304, glysoja_014311, glysoja_014324, glysoja_014360, glysoja_014375, glysoja_014407, glysoja_014424, glysoja_014445, glysoja_014468, glysoja_014510, glysoja_014514, glysoja_014530, glysoja_014548, glysoja_014557, glysoja_014564, glysoja_014565, glysoja_014604, glysoja_014610, glysoja_014648, glysoja_014704,
glysoja_014714, glysoja_014744, glysoja_014761, glysoja_014787, glysoja_014823, glysoja_014843, glysoja_014872, glysoja_014875, glysoja_014877, glysoja_014905, glysoja_014932, glysoja_014938, glysoja_014951, glysoja_014952, glysoja_015033, glysoja_015037, glysoja_015049, glysoja_015078, glysoja_015084, glysoja_015115, glysoja_015132, glysoja_015150, glysoja_015156, glysoja_015186, glysoja_015217,
glysoja_015224, glysoja_015225, glysoja_015233, glysoja_015260, glysoja_015320, glysoja_015335, glysoja_015360, glysoja_015394, glysoja_015409, glysoja_015440, glysoja_015445, glysoja_015452, glysoja_015643, glysoja_015653, glysoja_015670, glysoja_015678, glysoja_015760, glysoja_015763, glysoja_015780, glysoja_015782, glysoja_015783, glysoja_015785, glysoja_015797, glysoja_015814, glysoja_015821,
glysoja_015837, glysoja_015929, glysoja_015960, glysoja_015988, glysoja_015989, glysoja_015994, glysoja_016009, glysoja_016010, glysoja_016016, glysoja_016046, glysoja_016055, glysoja_016075, glysoja_016095, glysoja_016108, glysoja_016116, glysoja_016206, glysoja_016261, glysoja_016267, glysoja_016270, glysoja_016287, glysoja_016298, glysoja_016307, glysoja_016319, glysoja_016339, glysoja_016341,
glysoja_016346, glysoja_016351, glysoja_016357, glysoja_016400, glysoja_016413, glysoja_016468, glysoja_016525, glysoja_016537, glysoja_016559, glysoja_016571, glysoja_016572, glysoja_016591, glysoja_016608, glysoja_016609, glysoja_016641, glysoja_016682, glysoja_016687, glysoja_016739, glysoja_016740, glysoja_016744, glysoja_016825, glysoja_016829, glysoja_016836, glysoja_016882, glysoja_016883,
glysoja_016893, glysoja_016971, glysoja_016972, glysoja_017047, glysoja_017070, glysoja_017081, glysoja_017085, glysoja_017133, glysoja_017237, glysoja_017243, glysoja_017282, glysoja_017302, glysoja_017412, glysoja_017422, glysoja_017423, glysoja_017429, glysoja_017452, glysoja_017494, glysoja_017503, glysoja_017511, glysoja_017527, glysoja_017533, glysoja_017554, glysoja_017555, glysoja_017573,
glysoja_017621, glysoja_017637, glysoja_017642, glysoja_017667, glysoja_017673, glysoja_017689, glysoja_017690, glysoja_017718, glysoja_017720, glysoja_017726, glysoja_017732, glysoja_017754, glysoja_017770, glysoja_017799, glysoja_017805, glysoja_017842, glysoja_017843, glysoja_017873, glysoja_017876, glysoja_017878, glysoja_017897, glysoja_017958, glysoja_017965, glysoja_017968, glysoja_017972,
glysoja_018056, glysoja_018067, glysoja_018079, glysoja_018118, glysoja_018119, glysoja_018121, glysoja_018132, glysoja_018150, glysoja_018179, glysoja_018189, glysoja_018190, glysoja_018205, glysoja_018224, glysoja_018229, glysoja_018263, glysoja_018294, glysoja_018303, glysoja_018329, glysoja_018346, glysoja_018354, glysoja_018358, glysoja_018394, glysoja_018409, glysoja_018424, glysoja_018431,
glysoja_018439, glysoja_018456, glysoja_018474, glysoja_018504, glysoja_018513, glysoja_018572, glysoja_018588, glysoja_018624, glysoja_018675, glysoja_018694, glysoja_018800, glysoja_018802, glysoja_018827, glysoja_018850, glysoja_018852, glysoja_018956, glysoja_019011, glysoja_019096, glysoja_019101, glysoja_019132, glysoja_019189, glysoja_019262, glysoja_019273, glysoja_019276, glysoja_019281,
glysoja_019290, glysoja_019348, glysoja_019357, glysoja_019386, glysoja_019390, glysoja_019392, glysoja_019397, glysoja_019422, glysoja_019424, glysoja_019443, glysoja_019449, glysoja_019458, glysoja_019474, glysoja_019475, glysoja_019512, glysoja_019526, glysoja_019545, glysoja_019562, glysoja_019564, glysoja_019565, glysoja_019587, glysoja_019603, glysoja_019605, glysoja_019616, glysoja_019652,
glysoja_019664, glysoja_019675, glysoja_019681, glysoja_019700, glysoja_019708, glysoja_019724, glysoja_019730, glysoja_019791, glysoja_019806, glysoja_019827, glysoja_019873, glysoja_019900, glysoja_019908, glysoja_019950, glysoja_019994, glysoja_019997, glysoja_019999, glysoja_020006, glysoja_020046, glysoja_020068, glysoja_020069, glysoja_020070, glysoja_020079, glysoja_020114, glysoja_020119,
glysoja_020125, glysoja_020130, glysoja_020156, glysoja_020157, glysoja_020196, glysoja_020201, glysoja_020216, glysoja_020240, glysoja_020296, glysoja_020297, glysoja_020368, glysoja_020379, glysoja_020399, glysoja_020401, glysoja_020402, glysoja_020427, glysoja_020428, glysoja_020443, glysoja_020479, glysoja_020491, glysoja_020569, glysoja_020574, glysoja_020607, glysoja_020645, glysoja_020688,
glysoja_020703, glysoja_020705, glysoja_020736, glysoja_020748, glysoja_020753, glysoja_020789, glysoja_020878, glysoja_020897, glysoja_020921, glysoja_020928, glysoja_020964, glysoja_020969, glysoja_020989, glysoja_021017, glysoja_021022, glysoja_021032, glysoja_021037, glysoja_021059, glysoja_021063, glysoja_021074, glysoja_021081, glysoja_021130, glysoja_021194, glysoja_021210, glysoja_021285,
glysoja_021287, glysoja_021292, glysoja_021304, glysoja_021315, glysoja_021320, glysoja_021367, glysoja_021388, glysoja_021392, glysoja_021397, glysoja_021400, glysoja_021422, glysoja_021438, glysoja_021442, glysoja_021470, glysoja_021497, glysoja_021521, glysoja_021543, glysoja_021569, glysoja_021627, glysoja_021631, glysoja_021667, glysoja_021681, glysoja_021707, glysoja_021756, glysoja_021773,
glysoja_021789, glysoja_021791, glysoja_021802, glysoja_021831, glysoja_021836, glysoja_021840, glysoja_021846, glysoja_021862, glysoja_021866, glysoja_021880, glysoja_021881, glysoja_021895, glysoja_021922, glysoja_022007, glysoja_022021, glysoja_022049, glysoja_022061, glysoja_022071, glysoja_022072, glysoja_022128, glysoja_022147, glysoja_022174, glysoja_022225, glysoja_022233, glysoja_022236,
glysoja_022291, glysoja_022296, glysoja_022342, glysoja_022360, glysoja_022371, glysoja_022395, glysoja_022397, glysoja_022399, glysoja_022412, glysoja_022419, glysoja_022420, glysoja_022442, glysoja_022465, glysoja_022471, glysoja_022529, glysoja_022548, glysoja_022552, glysoja_022580, glysoja_022584, glysoja_022592, glysoja_022620, glysoja_022644, glysoja_022651, glysoja_022653, glysoja_022662,
glysoja_022667, glysoja_022676, glysoja_022701, glysoja_022724, glysoja_022743, glysoja_022749, glysoja_022758, glysoja_022771, glysoja_022809, glysoja_022810, glysoja_022821, glysoja_022850, glysoja_022903, glysoja_022927, glysoja_022942, glysoja_022948, glysoja_022950, glysoja_022959, glysoja_022960, glysoja_023004, glysoja_023017, glysoja_023019, glysoja_023020, glysoja_023081, glysoja_023095,
glysoja_023101, glysoja_023105, glysoja_023125, glysoja_023188, glysoja_023190, glysoja_023215, glysoja_023255, glysoja_023265, glysoja_023270, glysoja_023327, glysoja_023345, glysoja_023405, glysoja_023462, glysoja_023476, glysoja_023530, glysoja_023576, glysoja_023583, glysoja_023607, glysoja_023611, glysoja_023623, glysoja_023626, glysoja_023627, glysoja_023646, glysoja_023714, glysoja_023722,
glysoja_023732, glysoja_023796, glysoja_023797, glysoja_023801, glysoja_023813, glysoja_023857, glysoja_023872, glysoja_023896, glysoja_023929, glysoja_023937, glysoja_023953, glysoja_023967, glysoja_023974, glysoja_024013, glysoja_024058, glysoja_024076, glysoja_024077, glysoja_024086, glysoja_024089, glysoja_024097, glysoja_024154, glysoja_024196, glysoja_024202, glysoja_024217, glysoja_024222,
glysoja_024226, glysoja_024240, glysoja_024241, glysoja_024250, glysoja_024278, glysoja_024294, glysoja_024297, glysoja_024365, glysoja_024368, glysoja_024381, glysoja_024411, glysoja_024420, glysoja_024421, glysoja_024431, glysoja_024433, glysoja_024436, glysoja_024514, glysoja_024515, glysoja_024518, glysoja_024535, glysoja_024536, glysoja_024555, glysoja_024570, glysoja_024579, glysoja_024588,
glysoja_024637, glysoja_024662, glysoja_024670, glysoja_024675, glysoja_024687, glysoja_024711, glysoja_024719, glysoja_024742, glysoja_024767, glysoja_024836, glysoja_024849, glysoja_024863, glysoja_024931, glysoja_024934, glysoja_024942, glysoja_024964, glysoja_024972, glysoja_025004, glysoja_025011, glysoja_025016, glysoja_025032, glysoja_025049, glysoja_025053, glysoja_025056, glysoja_025067,
glysoja_025130, glysoja_025151, glysoja_025192, glysoja_025212, glysoja_025217, glysoja_025235, glysoja_025242, glysoja_025243, glysoja_025256, glysoja_025271, glysoja_025273, glysoja_025291, glysoja_025299, glysoja_025316, glysoja_025354, glysoja_025364, glysoja_025378, glysoja_025382, glysoja_025386, glysoja_025396, glysoja_025398, glysoja_025421, glysoja_025453, glysoja_025473, glysoja_025474,
glysoja_025486, glysoja_025567, glysoja_025588, glysoja_025601, glysoja_025607, glysoja_025612, glysoja_025619, glysoja_025625, glysoja_025629, glysoja_025697, glysoja_025717, glysoja_025718, glysoja_025763, glysoja_025795, glysoja_025818, glysoja_025825, glysoja_025838, glysoja_025869, glysoja_025913, glysoja_025970, glysoja_025984, glysoja_026020, glysoja_026024, glysoja_026107, glysoja_026165,
glysoja_026187, glysoja_026232, glysoja_026240, glysoja_026252, glysoja_026253, glysoja_026258, glysoja_026272, glysoja_026280, glysoja_026305, glysoja_026364, glysoja_026378, glysoja_026411, glysoja_026421, glysoja_026452, glysoja_026499, glysoja_026511, glysoja_026529, glysoja_026563, glysoja_026568, glysoja_026589, glysoja_026622, glysoja_026660, glysoja_026672, glysoja_026692, glysoja_026709,
glysoja_026740, glysoja_026746, glysoja_026753, glysoja_026757, glysoja_026759, glysoja_026776, glysoja_026791, glysoja_026814, glysoja_026817, glysoja_026836, glysoja_026863, glysoja_026865, glysoja_026893, glysoja_026906, glysoja_026914, glysoja_026919, glysoja_026924, glysoja_026925, glysoja_026933, glysoja_026937, glysoja_026949, glysoja_026952, glysoja_026984, glysoja_027002, glysoja_027032,
glysoja_027038, glysoja_027062, glysoja_027075, glysoja_027078, glysoja_027105, glysoja_027134, glysoja_027141, glysoja_027146, glysoja_027151, glysoja_027155, glysoja_027188, glysoja_027246, glysoja_027264, glysoja_027316, glysoja_027329, glysoja_027331, glysoja_027350, glysoja_027365, glysoja_027391, glysoja_027394, glysoja_027443, glysoja_027464, glysoja_027533, glysoja_027548, glysoja_027566,
glysoja_027630, glysoja_027647, glysoja_027708, glysoja_027740, glysoja_027751, glysoja_027796, glysoja_027854, glysoja_027870, glysoja_027917, glysoja_027932, glysoja_027939, glysoja_027945, glysoja_027969, glysoja_028019, glysoja_028051, glysoja_028055, glysoja_028134, glysoja_028161, glysoja_028179, glysoja_028220, glysoja_028225, glysoja_028245, glysoja_028248, glysoja_028251, glysoja_028275,
glysoja_028302, glysoja_028307, glysoja_028317, glysoja_028322, glysoja_028343, glysoja_028345, glysoja_028389, glysoja_028392, glysoja_028422, glysoja_028439, glysoja_028441, glysoja_028448, glysoja_028460, glysoja_028461, glysoja_028463, glysoja_028464, glysoja_028465, glysoja_028470, glysoja_028523, glysoja_028547, glysoja_028610, glysoja_028612, glysoja_028613, glysoja_028640, glysoja_028677,
glysoja_028686, glysoja_028690, glysoja_028695, glysoja_028700, glysoja_028703, glysoja_028721, glysoja_028759, glysoja_028762, glysoja_028765, glysoja_028922, glysoja_028955, glysoja_028961, glysoja_028965, glysoja_028968, glysoja_028985, glysoja_028994, glysoja_029000, glysoja_029018, glysoja_029020, glysoja_029025, glysoja_029035, glysoja_029053, glysoja_029070, glysoja_029073, glysoja_029084,
glysoja_029096, glysoja_029108, glysoja_029121, glysoja_029122, glysoja_029171, glysoja_029180, glysoja_029207, glysoja_029238, glysoja_029263, glysoja_029275, glysoja_029285, glysoja_029308, glysoja_029312, glysoja_029331, glysoja_029340, glysoja_029341, glysoja_029353, glysoja_029365, glysoja_029370, glysoja_029371, glysoja_029391, glysoja_029395, glysoja_029440, glysoja_029448, glysoja_029464,
glysoja_029481, glysoja_029516, glysoja_029535, glysoja_029556, glysoja_029564, glysoja_029590, glysoja_029604, glysoja_029611, glysoja_029616, glysoja_029619, glysoja_029650, glysoja_029653, glysoja_029664, glysoja_029731, glysoja_029786, glysoja_029789, glysoja_029897, glysoja_029898, glysoja_029902, glysoja_030001, glysoja_030038, glysoja_030087, glysoja_030195, glysoja_030199, glysoja_030244,
glysoja_030249, glysoja_030259, glysoja_030269, glysoja_030321, glysoja_030322, glysoja_030325, glysoja_030332, glysoja_030388, glysoja_030395, glysoja_030419, glysoja_030420, glysoja_030470, glysoja_030476, glysoja_030546, glysoja_030551, glysoja_030555, glysoja_030557, glysoja_030559, glysoja_030593, glysoja_030642, glysoja_030665, glysoja_030730, glysoja_030814, glysoja_030844, glysoja_030853,
glysoja_030855, glysoja_030869, glysoja_030880, glysoja_030882, glysoja_030889, glysoja_030918, glysoja_030925, glysoja_030955, glysoja_030956, glysoja_031007, glysoja_031033, glysoja_031049, glysoja_031055, glysoja_031064, glysoja_031143, glysoja_031165, glysoja_031167, glysoja_031172, glysoja_031182, glysoja_031225, glysoja_031255, glysoja_031273, glysoja_031303, glysoja_031370, glysoja_031371,
glysoja_031385, glysoja_031396, glysoja_031432, glysoja_031476, glysoja_031499, glysoja_031510, glysoja_031532, glysoja_031572, glysoja_031574, glysoja_031591, glysoja_031636, glysoja_031643, glysoja_031648, glysoja_031658, glysoja_031689, glysoja_031748, glysoja_031799, glysoja_031853, glysoja_031859, glysoja_031864, glysoja_031866, glysoja_031868, glysoja_031876, glysoja_031883, glysoja_031961,
glysoja_031963, glysoja_031995, glysoja_032021, glysoja_032026, glysoja_032041, glysoja_032055, glysoja_032058, glysoja_032129, glysoja_032160, glysoja_032164, glysoja_032228, glysoja_032268, glysoja_032275, glysoja_032293, glysoja_032309, glysoja_032321, glysoja_032331, glysoja_032413, glysoja_032438, glysoja_032464, glysoja_032473, glysoja_032509, glysoja_032517, glysoja_032532, glysoja_032535,
glysoja_032607, glysoja_032632, glysoja_032675, glysoja_032691, glysoja_032696, glysoja_032708, glysoja_032709, glysoja_032736, glysoja_032798, glysoja_032824, glysoja_032848, glysoja_032850, glysoja_032861, glysoja_032896, glysoja_032920, glysoja_032925, glysoja_032926, glysoja_032949, glysoja_032953, glysoja_032957, glysoja_033016, glysoja_033052, glysoja_033053, glysoja_033081, glysoja_033085,
glysoja_033094, glysoja_033119, glysoja_033183, glysoja_033192, glysoja_033310, glysoja_033326, glysoja_033328, glysoja_033414, glysoja_033442, glysoja_033457, glysoja_033470, glysoja_033472, glysoja_033481, glysoja_033532, glysoja_033536, glysoja_033565, glysoja_033581, glysoja_033589, glysoja_033598, glysoja_033610, glysoja_033719, glysoja_033772, glysoja_033777, glysoja_033798, glysoja_033806,
glysoja_033815, glysoja_033839, glysoja_033850, glysoja_033854, glysoja_033890, glysoja_033897, glysoja_033941, glysoja_033944, glysoja_033952, glysoja_033987, glysoja_033993, glysoja_034016, glysoja_034041, glysoja_034147, glysoja_034190, glysoja_034194, glysoja_034195, glysoja_034208, glysoja_034218, glysoja_034239, glysoja_034242, glysoja_034276, glysoja_034285, glysoja_034322, glysoja_034334,
glysoja_034366, glysoja_034405, glysoja_034464, glysoja_034508, glysoja_034577, glysoja_034637, glysoja_034638, glysoja_034656, glysoja_034665, glysoja_034713, glysoja_034727, glysoja_034730, glysoja_034773, glysoja_034789, glysoja_034805, glysoja_034855, glysoja_034892, glysoja_034896, glysoja_034912, glysoja_034926, glysoja_034952, glysoja_034956, glysoja_035074, glysoja_035120, glysoja_035124,
glysoja_035126, glysoja_035158, glysoja_035165, glysoja_035174, glysoja_035200, glysoja_035205, glysoja_035233, glysoja_035240, glysoja_035241, glysoja_035253, glysoja_035261, glysoja_035270, glysoja_035274, glysoja_035309, glysoja_035310, glysoja_035318, glysoja_035328, glysoja_035348, glysoja_035354, glysoja_035368, glysoja_035383, glysoja_035396, glysoja_035410, glysoja_035434, glysoja_035456,
glysoja_035535, glysoja_035547, glysoja_035571, glysoja_035575, glysoja_035643, glysoja_035667, glysoja_035686, glysoja_035701, glysoja_035748, glysoja_035779, glysoja_035807, glysoja_035827, glysoja_035869, glysoja_035882, glysoja_035908, glysoja_035909, glysoja_035929, glysoja_035944, glysoja_035956, glysoja_036040, glysoja_036060, glysoja_036063, glysoja_036071, glysoja_036132, glysoja_036143,
glysoja_036178, glysoja_036242, glysoja_036322, glysoja_036325, glysoja_036333, glysoja_036348, glysoja_036366, glysoja_036418, glysoja_036430, glysoja_036436, glysoja_036467, glysoja_036509, glysoja_036544, glysoja_036574, glysoja_036628, glysoja_036636, glysoja_036642, glysoja_036647, glysoja_036656, glysoja_036668, glysoja_036702, glysoja_036710, glysoja_036737, glysoja_036745, glysoja_036798,
glysoja_036813, glysoja_036818, glysoja_036842, glysoja_036857, glysoja_036873, glysoja_036883, glysoja_036885, glysoja_036933, glysoja_036942, glysoja_036952, glysoja_036956, glysoja_036967, glysoja_036976, glysoja_037012, glysoja_037013, glysoja_037015, glysoja_037017, glysoja_037049, glysoja_037081, glysoja_037108, glysoja_037112, glysoja_037142, glysoja_037166, glysoja_037179, glysoja_037200,
glysoja_037243, glysoja_037244, glysoja_037339, glysoja_037356, glysoja_037375, glysoja_037377, glysoja_037397, glysoja_037401, glysoja_037419, glysoja_037433, glysoja_037458, glysoja_037466, glysoja_037467, glysoja_037518, glysoja_037529, glysoja_037531, glysoja_037548, glysoja_037550, glysoja_037554, glysoja_037556, glysoja_037590, glysoja_037593, glysoja_037594, glysoja_037615, glysoja_037662,
glysoja_037681, glysoja_037692, glysoja_037717, glysoja_037723, glysoja_037745, glysoja_037753, glysoja_037817, glysoja_037888, glysoja_037928, glysoja_037964, glysoja_038047, glysoja_038071, glysoja_038113, glysoja_038139, glysoja_038142, glysoja_038163, glysoja_038307, glysoja_038309, glysoja_038324, glysoja_038364, glysoja_038401, glysoja_038412, glysoja_038648, glysoja_038667, glysoja_038713,
glysoja_038714, glysoja_038721, glysoja_038759, glysoja_038789, glysoja_038860, glysoja_038900, glysoja_038946, glysoja_038969, glysoja_038980, glysoja_039013, glysoja_039025, glysoja_039031, glysoja_039049, glysoja_039065, glysoja_039128, glysoja_039147, glysoja_039156, glysoja_039166, glysoja_039196, glysoja_039200, glysoja_039223, glysoja_039233, glysoja_039238, glysoja_039296, glysoja_039298,
glysoja_039321, glysoja_039360, glysoja_039437, glysoja_039456, glysoja_039470, glysoja_039566, glysoja_039572, glysoja_039575, glysoja_039673, glysoja_039678, glysoja_039696, glysoja_039734, glysoja_039747, glysoja_039830, glysoja_039838, glysoja_039852, glysoja_039878, glysoja_039913, glysoja_039915, glysoja_039921, glysoja_039939, glysoja_039947, glysoja_039989, glysoja_039994, glysoja_040052,
glysoja_040062, glysoja_040065, glysoja_040079, glysoja_040085, glysoja_040098, glysoja_040101, glysoja_040109, glysoja_040149, glysoja_040158, glysoja_040190, glysoja_040192, glysoja_040231, glysoja_040233, glysoja_040256, glysoja_040261, glysoja_040275, glysoja_040276, glysoja_040299, glysoja_040447, glysoja_040452, glysoja_040498, glysoja_040514, glysoja_040521, glysoja_040658, glysoja_040661,
glysoja_040705, glysoja_040730, glysoja_040844, glysoja_040914, glysoja_040927, glysoja_040957, glysoja_040977, glysoja_040978, glysoja_041005, glysoja_041017, glysoja_041027, glysoja_041039, glysoja_041057, glysoja_041060, glysoja_041074, glysoja_041084, glysoja_041120, glysoja_041146, glysoja_041159, glysoja_041176, glysoja_041217, glysoja_041229, glysoja_041256, glysoja_041269, glysoja_041294,
glysoja_041326, glysoja_041403, glysoja_041411, glysoja_041440, glysoja_041447, glysoja_041455, glysoja_041503, glysoja_041534, glysoja_041650, glysoja_041685, glysoja_041696, glysoja_041701, glysoja_041735, glysoja_041741, glysoja_041743, glysoja_041771, glysoja_041808, glysoja_041811, glysoja_041824, glysoja_041845, glysoja_041904, glysoja_041915, glysoja_041936, glysoja_041968, glysoja_041988,
glysoja_042006, glysoja_042016, glysoja_042030, glysoja_042044, glysoja_042126, glysoja_042132, glysoja_042174, glysoja_042177, glysoja_042202, glysoja_042249, glysoja_042253, glysoja_042275, glysoja_042314, glysoja_042325, glysoja_042415, glysoja_042451, glysoja_042452, glysoja_042454, glysoja_042477, glysoja_042482, glysoja_042501, glysoja_042577, glysoja_042611, glysoja_042625, glysoja_042735,
glysoja_042750, glysoja_042765, glysoja_042787, glysoja_042793, glysoja_042889, glysoja_042900, glysoja_042914, glysoja_042926, glysoja_043096, glysoja_043098, glysoja_043121, glysoja_043150, glysoja_043185, glysoja_043196, glysoja_043231, glysoja_043248, glysoja_043266, glysoja_043312, glysoja_043380, glysoja_043402, glysoja_043427, glysoja_043437, glysoja_043438, glysoja_043449, glysoja_043459,
glysoja_043469, glysoja_043497, glysoja_043501, glysoja_043518, glysoja_043580, glysoja_043583, glysoja_043605, glysoja_043606, glysoja_043619, glysoja_043678, glysoja_043681, glysoja_043690, glysoja_043723, glysoja_043745, glysoja_043756, glysoja_043797, glysoja_043798, glysoja_043799, glysoja_043804, glysoja_043838, glysoja_043847, glysoja_043894, glysoja_043897, glysoja_043904, glysoja_044035,
glysoja_044059, glysoja_044145, glysoja_044150, glysoja_044160, glysoja_044162, glysoja_044163, glysoja_044168, glysoja_044199, glysoja_044209, glysoja_044242, glysoja_044251, glysoja_044275, glysoja_044291, glysoja_044292, glysoja_044313, glysoja_044355, glysoja_044368, glysoja_044388, glysoja_044407, glysoja_044447, glysoja_044454, glysoja_044473, glysoja_044528, glysoja_044546, glysoja_044550,
glysoja_044603, glysoja_044618, glysoja_044640, glysoja_044644, glysoja_044688, glysoja_044690, glysoja_044701, glysoja_044705, glysoja_044737, glysoja_044742, glysoja_044743, glysoja_044803, glysoja_044831, glysoja_044853, glysoja_044859, glysoja_044915, glysoja_044921, glysoja_044925, glysoja_044978, glysoja_044989, glysoja_045033, glysoja_045063, glysoja_045090, glysoja_045139, glysoja_045183,
glysoja_045230, glysoja_045238, glysoja_045250, glysoja_045257, glysoja_045302, glysoja_045336, glysoja_045337, glysoja_045442, glysoja_045493, glysoja_045497, glysoja_045498, glysoja_045520, glysoja_045541, glysoja_045555, glysoja_045623, glysoja_045664, glysoja_045672, glysoja_045673, glysoja_045687, glysoja_045733, glysoja_045747, glysoja_045822, glysoja_045842, glysoja_045868, glysoja_045893,
glysoja_045894, glysoja_045929, glysoja_045957, glysoja_045984, glysoja_046005, glysoja_046027, glysoja_046044, glysoja_046047, glysoja_046058, glysoja_046061, glysoja_046147, glysoja_046157, glysoja_046158, glysoja_046177, glysoja_046196, glysoja_046296, glysoja_046320, glysoja_046352, glysoja_046372, glysoja_046443, glysoja_046467, glysoja_046581, glysoja_046626, glysoja_046641, glysoja_046728,
glysoja_046729, glysoja_046767, glysoja_046775, glysoja_046777, glysoja_046785, glysoja_046810, glysoja_046826, glysoja_046880, glysoja_046881, glysoja_046944, glysoja_046978, glysoja_046994, glysoja_047028, glysoja_047032, glysoja_047047, glysoja_047058, glysoja_047072, glysoja_047075, glysoja_047097, glysoja_047105, glysoja_047257, glysoja_047258, glysoja_047276, glysoja_047285, glysoja_047372,
glysoja_047385, glysoja_047476, glysoja_047478, glysoja_047485, glysoja_047499, glysoja_047558, glysoja_047578, glysoja_047594, glysoja_047628, glysoja_047740, glysoja_047757, glysoja_047784, glysoja_047852, glysoja_047926, glysoja_047936, glysoja_047955, glysoja_048029, glysoja_048047, glysoja_048065, glysoja_048095, glysoja_048142, glysoja_048156, glysoja_048157, glysoja_048320, glysoja_048365,
glysoja_048411, glysoja_048414, glysoja_048434, glysoja_048501, glysoja_048503, glysoja_048506, glysoja_048659, glysoja_048691, glysoja_048716, glysoja_048717, glysoja_048747, glysoja_048781, glysoja_048800, glysoja_048810, glysoja_048835, glysoja_048870, glysoja_048881, glysoja_048900, glysoja_048909, glysoja_048917, glysoja_048922, glysoja_048926, glysoja_048982, glysoja_049026, glysoja_049037,
glysoja_049049, glysoja_049083, glysoja_049183, glysoja_049242, glysoja_049280, glysoja_049281, glysoja_049288, glysoja_049324, glysoja_049387, glysoja_049400, glysoja_049403, glysoja_049431, glysoja_049448, glysoja_049499, glysoja_049510, glysoja_049534, glysoja_049586, glysoja_049589, glysoja_049592, glysoja_049624, glysoja_049639, glysoja_049674, glysoja_049675, glysoja_049743, glysoja_049825,
glysoja_049834, glysoja_049841, glysoja_049879, glysoja_049889, glysoja_049942, glysoja_049955, glysoja_049999, glysoja_050012, glysoja_050019, glysoja_050023, glysoja_050033, glysoja_050042, glysoja_050067, glysoja_050084, glysoja_050134, glysoja_050179, glysoja_050184, glysoja_050230
